Propanoyl-CoA degradation in Mycobacterium nebraskense

Class: Metabolic intermediate metabolism. Proteins placed by automatic annotation (unreviewed entries).

Sub-pathway: succinyl-CoA from propanoyl-CoA
Step 3 of 3: methylmalonyl-CoA mutase (EC 5.4.99.2). Genes: AWC17_14440 (A0A1X1Z030)
  (R)-methylmalonyl-CoA = succinyl-CoA [RHEA:22888]
